One subsystem of AGORA2 Lachnospiraceae nov ERR2230148, a genome-scale metabolic model of Lachnospiraceae nov ERR2230148, version 2.01: 3 reactions and 4 genes.
Reactions are grouped by the subsystem they have in other AGORA2 strains.

reaction | equation | compartment | EC | gene rule | PMID
Galactokinase | ATP + D-Galactose → ADP + D-galactopyranose 1-phosphate + H+ | cytoplasm | 2.7.1.6 | ERR2230148.contigs.RAST.CDS.2572 | -
Galactose-1-Phosphate Uridylyltransferase | D-galactopyranose 1-phosphate + H+ + UTP ⇌ Diphosphate + UDP-D-galactose(2-) | cytoplasm | 2.7.7.10, 2.7.7.64 | ERR2230148.contigs.RAST.CDS.1631 | -
UDPglucose 4-Epimerase | UDPglucose ⇌ UDP-D-galactose(2-) | cytoplasm | 5.1.3.2 | ERR2230148.contigs.RAST.CDS.2617 or ERR2230148.contigs.RAST.CDS.764 | -

Subsystem: Galactose metabolism